D-alanine biosynthesis in Christiangramia echinicola

Class: Amino-acid biosynthesis. Proteins placed by automatic annotation (unreviewed entries).

Sub-pathway: D-alanine from L-alanine
Step 1 of 1: alanine racemase (EC 5.1.1.1). Genes: SAMN04488552_1459 (A0A1H1MUV1)
  L-alanine = D-alanine [RHEA:20249]
